Gut microbiome atlas model msp_0067: Arginine and proline metabolism
Organism: Prevotella sp. 109 & CAG:255 (metagenomic species pangenome msp_0067)
22 reactions.
The model file names no subsystems; reactions are grouped by the subsystem or pathway that their identifiers have in BiGG, VMH, KEGG or MetaCyc, so a group may be only a fragment of its pathway.

1. L-Arginine carboxy-lyase, EC 4.1.1.19
   L-Arginine + H+ => CO2 + Agmatine  (cytosol)

2. Agmatine amidinohydrolase, EC 3.5.3.11
   H2O + Agmatine => Urea + Putrescine  (cytosol)

3. Acetyl-CoA:alkane-alpha,omega-diamine N-acetyltransferase, EC 2.3.1.57
   Acetyl-CoA + Putrescine => CoA + H+ + N-Acetylputrescine  (cytosol)

4. putrescine:2-oxoglutarate aminotransferase, EC 2.6.1.29, 2.6.1.82
   2-Oxoglutarate + Putrescine <=> L-Glutamate + 4-Aminobutanal  (cytosol)

5. ATP:L-glutamate 5-phosphotransferase, EC 2.7.2.11
   ATP + L-Glutamate + H+ <=> ADP + L-Glutamyl 5-phosphate  (cytosol)

6. N2-Acetyl-L-ornithine:2-oxoglutarate aminotransferase, EC 2.6.1.11
   2-Oxoglutarate + N-Acetylornithine <=> L-Glutamate + 2-Acetamido-5-oxopentanoate  (cytosol)

7. N-Acetyl-L-glutamate-5-semialdehyde:NADP+ 5-oxidoreductase, EC 1.2.1.38
   NADP + Phosphate + 2-Acetamido-5-oxopentanoate <=> NADPH + n-acetylglutamyl-phosphate  (cytosol)

8. ATP:N-acetyl-L-glutamate 5-phosphotransferase, EC 2.7.2.8
   ATP + H+ + N-Acetyl-L-glutamate <=> ADP + n-acetylglutamyl-phosphate  (cytosol)

9. 4-Aminobutyraldehyde:NAD+ oxidoreductase, EC 1.2.1.3
   H2O + NADP + 4-Aminobutanal => NADPH + 2 H+ + GABA  (cytosol)

10. alpha-Aminobutyryl histidine hydrolase, EC 3.4.13.3
   H2O + Homocarnosine <=> L-Histidine + GABA  (cytosol)

11. 4-aminobutanal:NAD+ 1-oxidoreductase, EC 1.2.1.19, 1.2.1.3
   H2O + NAD + 4-Aminobutanal => NADH + 2 H+ + GABA  (cytosol)

12. Agmatine iminohydrolase, EC 3.5.3.12
   H2O + Agmatine => NH3 + N-Carbamoylputrescine  (cytosol)

13. N-Carbamoylputrescine amidohydrolase, EC 3.5.1.53
   H2O + 2 H+ + N-Carbamoylputrescine => CO2 + NH3 + Putrescine  (cytosol)

14. N2-Acetyl-L-ornithine amidohydrolase, EC 3.5.1.14, 3.5.1.16
   H2O + N-Acetylornithine => Acetate + Ornithine  (cytosol)

15. L-Proline:NAD+ 5-oxidoreductase, EC 1.5.1.2
   NAD + L-Proline <=> NADH + H+ + 1-Pyrroline-5-carboxylate  (cytosol)

16. L-Proline:NADP+ 5-oxidoreductase, EC 1.5.1.2
   NADP + L-Proline <=> NADPH + H+ + 1-Pyrroline-5-carboxylate  (cytosol)

17. 4-Guanidinobutanamide amidohydrolase, EC 3.5.1.4
   H2O + 4-Guanidinobutanamide => NH3 + 4-Guanidinobutanoate  (cytosol)

18. trans-4-Hydroxy-L-proline:NAD+ 5-oxidoreductase, EC 1.5.1.2, 1.5.1.12
   NAD + trans-4-Hydroxy-L-proline <=> NADH + H+ + 3-Hydroxy-L-1-pyrroline-5-carboxylate  (cytosol)

19. trans-4-Hydroxy-L-proline:NADP+ 5-oxidoreductase, EC 1.5.1.2, 1.5.1.12
   NADP + trans-4-Hydroxy-L-proline <=> NADPH + H+ + 3-Hydroxy-L-1-pyrroline-5-carboxylate  (cytosol)

20. N4-Acetylaminobutanal:NAD+ oxidoreductase, EC 1.2.1.3
   H2O + NAD + N4-Acetylaminobutanal => NADH + 2 H+ + 4-Acetamidobutanoate  (cytosol)

21. L-arginine:pyruvate aminotransferase, EC 2.6.1.84
   Pyruvate + L-Arginine <=> L-Alanine + 2-Oxo-5-guanidinopentanoate  (cytosol)

22. carbamoyl-phosphate:N2-succinyl-L-ornithine carbamoyltransferase, EC 2.1.3.11
   Carbamoylphosphate + N2-Succinyl-L-ornithine <=> Phosphate + N-Succinyl-L-citrulline  (cytosol)